Organism: Daucus carota
Source: MapMan bin assignment (PLAZA 5.0)

Genes assigned to this bin (1):
- DCAR_002842

MapMan bin: RNA biosynthesis > RNA polymerase II-dependent transcription > transcription co-activation > MEDIATOR complex > head module > component MED28
Identifier: 15.3.4.4.1.9
Parent bin: RNA biosynthesis > RNA polymerase II-dependent transcription > transcription co-activation > MEDIATOR complex > head module
